# Lysine biosynthesis - Cutibacterium acnes TypeIA2 P.acn31
KEGG pathway pax00300
Organism: Cutibacterium acnes TypeIA2 P.acn31 (Prokaryotes > Bacteria > Actinomycetota > Cutibacterium)
Derived from the reference map by orthology, which does not show that the pathway is active here.
Class: Metabolism > Amino acid metabolism

Lysine biosynthesis, succinyl-DAP pathway, aspartate => lysine (module M00016, complete in this genome)
1. L-Aspartate => 4-Phospho-L-aspartate. ATP + L-Aspartate <=> ADP + 4-Phospho-L-aspartate (R00480, EC 2.7.2.4). Catalysed by aspartate kinase: TIA2EST36_10470.
2. 4-Phospho-L-aspartate => L-Aspartate 4-semialdehyde. L-Aspartate 4-semialdehyde + Orthophosphate + NADP+ <=> 4-Phospho-L-aspartate + NADPH + H+ (R02291, EC 1.2.1.11). Catalysed by aspartate-semialdehyde dehydrogenase: TIA2EST36_01590.
3. L-Aspartate 4-semialdehyde => (2S,4S)-4-Hydroxy-2,3,4,5-tetrahydrodipicolinate. L-Aspartate 4-semialdehyde + Pyruvate <=> (2S,4S)-4-Hydroxy-2,3,4,5-tetrahydrodipicolinate + H2O (R10147, EC 4.3.3.7). Catalysed by 4-hydroxy-tetrahydrodipicolinate synthase: TIA2EST36_03215, TIA2EST36_09760.
4. (2S,4S)-4-Hydroxy-2,3,4,5-tetrahydrodipicolinate => 2,3,4,5-Tetrahydrodipicolinate. 2,3,4,5-Tetrahydrodipicolinate + NAD+ + H2O <=> (2S,4S)-4-Hydroxy-2,3,4,5-tetrahydrodipicolinate + NADH + H+ (R04198, EC 1.17.1.8). Catalysed by 4-hydroxy-tetrahydrodipicolinate reductase: TIA2EST36_07365. Alternatively: 2,3,4,5-Tetrahydrodipicolinate + NADP+ + H2O <=> (2S,4S)-4-Hydroxy-2,3,4,5-tetrahydrodipicolinate + NADPH + H+ (R04199, EC 1.17.1.8). Catalysed by 4-hydroxy-tetrahydrodipicolinate reductase: TIA2EST36_07365.
5. 2,3,4,5-Tetrahydrodipicolinate => N-Succinyl-2-L-amino-6-oxoheptanedioate. Succinyl-CoA + 2,3,4,5-Tetrahydrodipicolinate + H2O <=> CoA + N-Succinyl-2-L-amino-6-oxoheptanedioate (R04365, EC 2.3.1.117). Catalysed by 2,3,4,5-tetrahydropyridine-2,6-dicarboxylate N-succinyltransferase: TIA2EST36_03160.
6. N-Succinyl-2-L-amino-6-oxoheptanedioate <=> N-Succinyl-LL-2,6-diaminoheptanedioate. N-Succinyl-LL-2,6-diaminoheptanedioate + 2-Oxoglutarate <=> N-Succinyl-2-L-amino-6-oxoheptanedioate + L-Glutamate (R04475, EC 2.6.1.17). Catalysed by acetylornithine/N-succinyldiaminopimelate aminotransferase: TIA2EST36_06700.
7. N-Succinyl-LL-2,6-diaminoheptanedioate => LL-2,6-Diaminoheptanedioate. N-Succinyl-LL-2,6-diaminoheptanedioate + H2O <=> Succinate + LL-2,6-Diaminoheptanedioate (R02734, EC 3.5.1.18). Catalysed by succinyl-diaminopimelate desuccinylase: TIA2EST36_03185.
8. LL-2,6-Diaminoheptanedioate <=> meso-2,6-Diaminoheptanedioate (R02735, EC 5.1.1.7). Catalysed by diaminopimelate epimerase: dapF (TIA2EST36_05040).
9. meso-2,6-Diaminoheptanedioate => L-Lysine. meso-2,6-Diaminoheptanedioate <=> L-Lysine + CO2 (R00451, EC 4.1.1.20). Catalysed by diaminopimelate decarboxylase: TIA2EST36_06235.

Further reactions
- 2-Oxoadipate <=> L-2-Aminoadipate. L-2-Aminoadipate + 2-Oxoglutarate <=> 2-Oxoadipate + L-Glutamate (R01939, EC 2.6.1.39). Catalysed by 2-aminoadipate transaminase: TIA2EST36_11430.
- meso-2,6-Diaminoheptanedioate => UDP-N-acetylmuramoyl-L-alanyl-gamma-D-glutamyl-meso-2,6-diaminopimelate. ATP + UDP-N-acetylmuramoyl-L-alanyl-D-glutamate + meso-2,6-Diaminoheptanedioate <=> ADP + Orthophosphate + UDP-N-acetylmuramoyl-L-alanyl-gamma-D-glutamyl-meso-2,6-diaminopimelate (R02788, EC 6.3.2.13). Catalysed by UDP-N-acetylmuramoyl-L-alanyl-D-glutamate--2,6-diaminopimelate ligase: TIA2EST36_03775.
- UDP-N-acetylmuramoyl-L-alanyl-gamma-D-glutamyl-meso-2,6-diaminopimelate => UDP-N-acetylmuramoyl-L-alanyl-D-glutamyl-6-carboxy-L-lysyl-D-alanyl-D-alanine. ATP + UDP-N-acetylmuramoyl-L-alanyl-gamma-D-glutamyl-meso-2,6-diaminopimelate + D-Alanyl-D-alanine <=> ADP + Orthophosphate + UDP-N-acetylmuramoyl-L-alanyl-D-glutamyl-6-carboxy-L-lysyl-D-alanyl-D-alanine (R04617, EC 6.3.2.10). Catalysed by UDP-N-acetylmuramoyl-tripeptide--D-alanyl-D-alanine ligase: TIA2EST36_03780.
- L-Homoserine <=> L-Aspartate 4-semialdehyde. L-Homoserine + NAD+ <=> L-Aspartate 4-semialdehyde + NADH + H+ (R01773, EC 1.1.1.3). Catalysed by homoserine dehydrogenase: TIA2EST36_06230.
- L-Homoserine <=> L-Aspartate 4-semialdehyde. L-Homoserine + NADP+ <=> L-Aspartate 4-semialdehyde + NADPH + H+ (R01775, EC 1.1.1.3). Catalysed by homoserine dehydrogenase: TIA2EST36_06230.

Modules complete in this genome
- Lysine biosynthesis, succinyl-DAP pathway, aspartate => lysine (M00016)
